MapMan bin: Protein homeostasis > proteolysis > metallopeptidase activities > carboxypeptidase activities
Species: Oryza sativa ssp. japonica
Database: MapMan bin assignment (PLAZA 5.0)
Identifier: 19.4.5.7
Parent bin: Protein homeostasis > proteolysis > metallopeptidase activities
Child terms with annotated genes: Protein homeostasis > proteolysis > metallopeptidase activities > carboxypeptidase activities > M14-class carboxypeptidase (1); Protein homeostasis > proteolysis > metallopeptidase activities > carboxypeptidase activities > M14-class carboxypeptidase (SOL) (1); Protein homeostasis > proteolysis > metallopeptidase activities > carboxypeptidase activities > M28-class carboxypeptidase (6)

Protein homeostasis > proteolysis > metallopeptidase activities > carboxypeptidase activities > M14-class carboxypeptidase (1):
- LOC4328102 (uncharacterized LOC4328102)

Protein homeostasis > proteolysis > metallopeptidase activities > carboxypeptidase activities > M14-class carboxypeptidase (SOL) (1):
LOC4340100

Protein homeostasis > proteolysis > metallopeptidase activities > carboxypeptidase activities > M28-class carboxypeptidase (6):
LOC4327207 Os04g0519925 LOC4334380 LOC4326550 Os01g0740650 LOC4342962
